Pathway: Homologous recombination - Bifidobacterium animalis subsp. lactis Bl-04
KEGG pathway blc03440
Organism: Bifidobacterium animalis subsp. lactis Bl-04 (Prokaryotes > Bacteria > Actinomycetota > Bifidobacterium)
The steps and any description are KEGG's general ones. This genome's genes are matched to them by orthology.
Class: Genetic Information Processing > Replication and repair

Homologous recombination (HR) is essential for the accurate repair of DNA double-strand breaks (DSBs), potentially lethal lesions. HR takes place in the late S-G2 phase of the cell cycle and involves the generation of a single-stranded region of DNA, followed by strand invasion, formation of a Holliday junction, DNA synthesis using the intact strand as a template, branch migration and resolution. It is investigated that RecA/Rad51 family proteins play a central role. The breast cancer susceptibility protein Brca2 and the RecQ helicase BLM (Bloom syndrome mutated) are tumor suppressors that maintain genome integrity, at least in part, through HR.

Genes:
Balac_0534: hypothetical protein [K03111]
Balac_1498: single-strand DNA-binding protein [K03111]
Balac_0003: recombination protein RecF [K03629]
recO (Balac_1247): DNA repair protein RecO [K03584]
Balac_0212: recombination protein recR [K06187]
recA (Balac_1114): recombinase A [K03553]
Balac_0821: holliday junction ATP-dependent DNA helicase ruvA [K03550]
ruvB (Balac_0820): Holliday junction DNA helicase B [K03551; EC 5.6.2.4]
ruvC (Balac_0822): Holliday junction resolvase [K01159; EC 3.1.21.10]
Balac_0260: RecG-like helicase [K03655; EC 5.6.2.4]
dnaE (Balac_1226): DNA polymerase III subunit alpha [K02337; EC 2.7.7.7]
Balac_0002: DNA polymerase III subunit beta [K02338; EC 2.7.7.7]
Balac_0211: DNA polymerase III subunits gamma and tau [K02343; EC 2.7.7.7]
Balac_0757: hypothetical protein [K02340; EC 2.7.7.7]
Balac_0223: DNA polymerase III subunit delta' [K02341; EC 2.7.7.7]
Balac_1276: DNA polymerase III alpha subunit [K02342; EC 2.7.7.7]
Balac_0633: primosome assembly protein PriA [K04066; EC 5.6.2.4]
